# Migut.K00745 targets

Organism: Mimulus guttatus
Source: PlantRegMap
Method: promoter scan with the factor's binding motif, no further support

Genes with the motif in their promoter (373):
Migut.A00137, Migut.A00348, Migut.A00432, Migut.A00504, Migut.A00646, Migut.A00657, Migut.A00690, Migut.A00917, Migut.A01111, Migut.A01132, Migut.B00090, Migut.B00094, Migut.B00107, Migut.B00295, Migut.B00313, Migut.B00346, Migut.B00472, Migut.B00527, Migut.B00549, Migut.B00658, Migut.B00693, Migut.B00701, Migut.B00715, Migut.B00717, Migut.B00745,
Migut.B00821, Migut.B01005, Migut.B01119, Migut.B01207, Migut.B01240, Migut.B01247, Migut.B01258, Migut.B01259, Migut.B01262, Migut.B01301, Migut.B01437, Migut.B01464, Migut.B01676, Migut.B01805, Migut.B01821, Migut.B01832, Migut.C00004, Migut.C00167, Migut.C00168, Migut.C00177, Migut.C00224, Migut.C00440, Migut.C00493, Migut.C00521, Migut.C00524,
Migut.C00883, Migut.C00886, Migut.C00982, Migut.C01044, Migut.C01049, Migut.C01086, Migut.C01298, Migut.C01299, Migut.C01397, Migut.C01407, Migut.D00046, Migut.D00047, Migut.D00050, Migut.D00051, Migut.D00053, Migut.D00184, Migut.D00247, Migut.D00292, Migut.D00293, Migut.D00329, Migut.D00351, Migut.D00668, Migut.D00968, Migut.D00973, Migut.D00984,
Migut.D00985, Migut.D01039, Migut.D01143, Migut.D01273, Migut.D01321, Migut.D01455, Migut.D01460, Migut.D01534, Migut.D01557, Migut.D01581, Migut.D01626, Migut.D01832, Migut.D01834, Migut.D01887, Migut.D01930, Migut.D02045, Migut.D02195, Migut.D02427, Migut.E00201, Migut.E00498, Migut.E00526, Migut.E00754, Migut.E00808, Migut.E00810, Migut.E00866,
Migut.E00873, Migut.E01002, Migut.E01017, Migut.E01137, Migut.E01208, Migut.E01209, Migut.E01229, Migut.E01231, Migut.E01249, Migut.E01252, Migut.E01545, Migut.E01560, Migut.E01650, Migut.E01719, Migut.E01803, Migut.F00119, Migut.F00517, Migut.F00579, Migut.F00795, Migut.F00871, Migut.F00890, Migut.F00904, Migut.F00945, Migut.F00947, Migut.F00973,
Migut.F01182, Migut.F01256, Migut.F01285, Migut.F01296, Migut.F01460, Migut.F01589, Migut.F01896, Migut.F02060, Migut.G00034, Migut.G00293, Migut.G00319, Migut.G00324, Migut.G00335, Migut.G00463, Migut.G00728, Migut.G00732, Migut.G00749, Migut.G00883, Migut.G00888, Migut.G00934, Migut.G00945, Migut.G00956, Migut.G00999, Migut.G01008, Migut.G01113,
Migut.G01296, Migut.G01326, Migut.H00092, Migut.H00093, Migut.H00115, Migut.H00131, Migut.H00289, Migut.H00471, Migut.H00627, Migut.H00633, Migut.H00733, Migut.H00834, Migut.H00975, Migut.H01096, Migut.H01321, Migut.H01394, Migut.H01536, Migut.H01686, Migut.H01928, Migut.H02116, Migut.H02138, Migut.H02253, Migut.H02291, Migut.H02392, Migut.H02400,
Migut.H02492, Migut.I00033, Migut.I00052, Migut.I00057, Migut.I00069, Migut.I00119, Migut.I00127, Migut.I00189, Migut.I00230, Migut.I00283, Migut.I00459, Migut.I00495, Migut.I00502, Migut.I00541, Migut.I00545, Migut.I00623, Migut.I00709, Migut.I00723, Migut.I00761, Migut.I00776, Migut.I00837, Migut.I00996, Migut.I00998, Migut.J00120, Migut.J00284,
Migut.J00285, Migut.J00286, Migut.J00287, Migut.J00289, Migut.J00290, Migut.J00464, Migut.J00493, Migut.J00569, Migut.J00707, Migut.J01029, Migut.J01104, Migut.J01116, Migut.J01164, Migut.J01226, Migut.J01521, Migut.J01531, Migut.J01677, Migut.J01732, Migut.J01750, Migut.J01790, Migut.J01801, Migut.J01842, Migut.J01855, Migut.J01864, Migut.K00230,
Migut.K00236, Migut.K00362, Migut.K00435, Migut.K00524, Migut.K00606, Migut.K00608, Migut.K00646, Migut.K00670, Migut.K00690, Migut.K00730, Migut.K00790, Migut.K00899, Migut.K01328, Migut.K01372, Migut.K01492, Migut.L00114, Migut.L00144, Migut.L00175, Migut.L00219, Migut.L00444, Migut.L00480, Migut.L00519, Migut.L00547, Migut.L00559, Migut.L00674,
Migut.L00835, Migut.L00848, Migut.L00932, Migut.L01109, Migut.L01114, Migut.L01423, Migut.L01502, Migut.L01632, Migut.L01707, Migut.L01915, Migut.L01916, Migut.L02009, Migut.M00009, Migut.M00010, Migut.M00017, Migut.M00208, Migut.M00229, Migut.M00253, Migut.M00460, Migut.M00463, Migut.M00467, Migut.M00503, Migut.M00518, Migut.M00565, Migut.M00575,
Migut.M00605, Migut.M00606, Migut.M00705, Migut.M00744, Migut.M00833, Migut.M00841, Migut.M00891, Migut.M01012, Migut.M01067, Migut.M01229, Migut.M01230, Migut.M01388, Migut.M01465, Migut.M01647, Migut.M01669, Migut.M01733, Migut.M01840, Migut.M01973, Migut.M02002, Migut.N00296, Migut.N00459, Migut.N00533, Migut.N00559, Migut.N00587, Migut.N00599,
Migut.N00608, Migut.N00681, Migut.N00771, Migut.N00775, Migut.N00836, Migut.N00898, Migut.N00926, Migut.N00981, Migut.N01002, Migut.N01006, Migut.N01102, Migut.N01137, Migut.N01175, Migut.N01265, Migut.N01289, Migut.N01556, Migut.N01595, Migut.N01600, Migut.N01629, Migut.N01668, Migut.N01753, Migut.N01786, Migut.N01792, Migut.N01803, Migut.N01862,
Migut.N01985, Migut.N01986, Migut.N01997, Migut.N02151, Migut.N02157, Migut.N02259, Migut.N02279, Migut.N02347, Migut.N02348, Migut.N02538, Migut.N02595, Migut.N02761, Migut.N02800, Migut.N02828, Migut.N03000, Migut.N03011, Migut.N03076, Migut.N03183, Migut.N03208, Migut.N03242, Migut.N03343, Migut.N03347, Migut.O00005, Migut.O00009, Migut.O00026,
Migut.O00028, Migut.O00029, Migut.O00032, Migut.O00033, Migut.O00035, Migut.O00037, Migut.O00040, Migut.O00051, Migut.O00055, Migut.O00059, Migut.O00068, Migut.O00069, Migut.O00149, Migut.O00178, Migut.O00240, Migut.O00407, Migut.O00538, Migut.O00539, Migut.O00614, Migut.O00676, Migut.O00807, Migut.O00820, Migut.O00902
